# Lipid metabolism > glycerolipid biosynthesis > triacylglycerol > acyl-CoA:diacylglycerol acyltransferase activities

Organism: Digitaria exilis
Source: MapMan bin assignment (PLAZA 5.0)

Lipid metabolism > glycerolipid biosynthesis > triacylglycerol > acyl-CoA:diacylglycerol acyltransferase activities > acyl-CoA:diacylglycerol acyltransferase (DGAT1) (5):
Dexi3A01G0013850, Dexi3A01G0013860, Dexi3B01G0014100, Dexi4A01G0015550, Dexi4B01G0015460

Lipid metabolism > glycerolipid biosynthesis > triacylglycerol > acyl-CoA:diacylglycerol acyltransferase activities > acyl-CoA:diacylglycerol acyltransferase (DGAT2) (4):
Dexi1A01G0025220, Dexi1B01G0024080, Dexi4A01G0012970, Dexi4B01G0012980

Lipid metabolism > glycerolipid biosynthesis > triacylglycerol > acyl-CoA:diacylglycerol acyltransferase activities > cytosolic acyl-CoA:diacylglycerol acyltransferase (DGAT3) (2):
- Dexi3A01G0010510
- Dexi3B01G0010690

Identifier: 5.2.3.1
Parent bin: Lipid metabolism > glycerolipid biosynthesis > triacylglycerol
Child terms with annotated genes: Lipid metabolism > glycerolipid biosynthesis > triacylglycerol > acyl-CoA:diacylglycerol acyltransferase activities > acyl-CoA:diacylglycerol acyltransferase (DGAT1) (5); Lipid metabolism > glycerolipid biosynthesis > triacylglycerol > acyl-CoA:diacylglycerol acyltransferase activities > acyl-CoA:diacylglycerol acyltransferase (DGAT2) (4); Lipid metabolism > glycerolipid biosynthesis > triacylglycerol > acyl-CoA:diacylglycerol acyltransferase activities > cytosolic acyl-CoA:diacylglycerol acyltransferase (DGAT3) (2)
